Cofactor and Prosthetic Group Biosynthesis in Frankia alni ACN14a ACN14A
Subsystem of EMBL GEMs Frankia alni ACN14a ACN14A, a genome-scale metabolic model of Frankia alni ACN14a ACN14A. It holds 124 reactions and 128 genes.
The model file names no subsystems; reactions are grouped by the subsystem or pathway that their identifiers have in BiGG, VMH, KEGG or MetaCyc, so a group may be only a fragment of its pathway.

1. 4-amino-4-deoxychorismate synthase, EC 2.6.1.85
   Chorismate + L-Glutamine → 4-amino-4-deoxychorismate + L-Glutamate  (cytosol)
   Genes: WP_011603291.1 and WP_041939972.1

2. 4-aminobenzoate synthase, EC 4.1.3.38
   4-amino-4-deoxychorismate → 4-Aminobenzoate + H+ + Pyruvate  (cytosol)
   Genes: WP_011606341.1

3. Dihydropteroate synthase, EC 2.5.1.15
   4-Aminobenzoate + 6-hydroxymethyl-dihydropterin pyrophosphate → Dihydropteroate + Diphosphate  (cytosol)
   Genes: WP_050997459.1 or WP_050997475.1

4. Dihydrofolate synthase, EC 6.3.2.17
   ATP + Dihydropteroate + L-Glutamate → ADP + 7,8-Dihydrofolate + H+ + Phosphate  (cytosol)
   Genes: WP_011603088.1 or WP_011603089.1

5. Dihydrofolate reductase, EC 1.5.1.3
   7,8-Dihydrofolate + H+ + NADPH ⇌ NADP+ + 5,6,7,8-Tetrahydrofolate  (cytosol)

6. 1-deoxy-D-xylulose 5-phosphate synthase, EC 2.2.1.7
   Glyceraldehyde 3-phosphate + H+ + Pyruvate → CO2 + 1-deoxy-D-xylulose 5-phosphate  (cytosol)
   Genes: WP_011603254.1

7. 1-deoxy-D-xylulose reductoisomerase, EC 1.1.1.267
   1-deoxy-D-xylulose 5-phosphate + H+ + NADPH → 2-C-methyl-D-erythritol 4-phosphate + NADP+  (cytosol)
   Genes: WP_011606846.1

8. 2-C-methyl-D-erythritol 4-phosphate cytidylyltransferase, EC 2.7.7.60
   2-C-methyl-D-erythritol 4-phosphate + CTP + H+ → 4-(cytidine 5'-diphospho)-2-C-methyl-D-erythritol + Diphosphate  (cytosol)
   Genes: WP_050997289.1

9. 4-(cytidine 5'-diphospho)-2-C-methyl-D-erythritol kinase, EC 2.7.1.148
   4-(cytidine 5'-diphospho)-2-C-methyl-D-erythritol + ATP → 2-phospho-4-(cytidine 5'-diphospho)-2-C-methyl-D-erythritol + ADP + H+  (cytosol)
   Genes: WP_011607325.1

10. 2-C-methyl-D-erythritol 2,4-cyclodiphosphate synthase, EC 4.6.1.12
   2-phospho-4-(cytidine 5'-diphospho)-2-C-methyl-D-erythritol → 2-C-methyl-D-erythritol 2,4-cyclodiphosphate + CMP  (cytosol)
   Genes: WP_011607564.1

11. 2C-methyl-D-erythritol 2,4 cyclodiphosphate dehydratase
   2-C-methyl-D-erythritol 2,4-cyclodiphosphate + NADH → 1-hydroxy-2-methyl-2-(E)-butenyl 4-diphosphate + H2O + NAD+  (cytosol)
   Genes: WP_009742347.1 or WP_083867045.1

12. 1-hydroxy-2-methyl-2-(E)-butenyl 4-diphosphate reductase (dmpp), EC 1.17.1.2
   H+ + 1-hydroxy-2-methyl-2-(E)-butenyl 4-diphosphate + NADH → Dimethylallyl diphosphate + H2O + NAD+  (cytosol)
   Genes: WP_041938992.1 or WP_050997023.1

13. Dimethylallyltranstransferase, EC 2.5.1.1
   Dimethylallyl diphosphate + Isopentenyl diphosphate → Geranyl diphosphate + Diphosphate  (cytosol)
   Genes: WP_011602626.1 or WP_011603326.1

14. Geranyltranstransferase, EC 2.5.1.10
   Geranyl diphosphate + Isopentenyl diphosphate → Farnesyl diphosphate + Diphosphate  (cytosol)
   Genes: WP_011603326.1 or WP_011604705.1 or WP_085949667.1

15. Octaprenyl pyrophosphate synthase, EC 2.5.1.90
   Farnesyl diphosphate + 5 Isopentenyl diphosphate → All-trans-Octaprenyl diphosphate + 5 Diphosphate  (cytosol)
   Genes: WP_011603326.1

16. 1,4-dihydroxy-2-naphthoate octaprenyltransferase, EC 2.5.1.74
   1,4-Dihydroxy-2-naphthoate + H+ + All-trans-Octaprenyl diphosphate → 2-Demethylmenaquinol 8 + CO2 + Diphosphate  (cytosol)
   Genes: WP_011602235.1 and WP_083866979.1

17. Isopentenyl-diphosphate D-isomerase, EC 5.3.3.2
   Isopentenyl diphosphate ⇌ Dimethylallyl diphosphate  (cytosol)
   Genes: WP_011607545.1

18. 1-hydroxy-2-methyl-2-(E)-butenyl 4-diphosphate reductase (ipdp), EC 1.17.1.2
   H+ + 1-hydroxy-2-methyl-2-(E)-butenyl 4-diphosphate + NADH → H2O + Isopentenyl diphosphate + NAD+  (cytosol)
   Genes: WP_041938992.1 or WP_041939834.1 or WP_050997023.1

19. Pyridoxine 5'-phosphate synthase
   1-deoxy-D-xylulose 5-phosphate + NAD+ + O-Phospho-4-hydroxy-L-threonine → CO2 + H+ + 2 H2O + NADH + Pyridoxine 5'-phosphate + Phosphate  (cytosol)

20. Pyridoxine 5'-phosphate oxidase, EC 1.4.3.5
   O2 + Pyridoxine 5'-phosphate → Hydrogen peroxide + Pyridoxal 5'-phosphate  (cytosol)
   Genes: WP_011601372.1

21. D-alanine transaminase
   D-Alanine + Pyridoxal 5'-phosphate → Pyridoxamine 5'-phosphate + Pyruvate  (cytosol)
   Genes: WP_011607001.1

22. Hypothetical enyme, EC 3.1.3.74
   H2O + Pyridoxamine 5'-phosphate → Phosphate + Pyridoxamine  (cytosol)
   Genes: WP_011602841.1

23. Pyridoxamine 5'-phosphate oxidase, EC 1.4.3.5
   H2O + O2 + Pyridoxamine 5'-phosphate → Hydrogen peroxide + Ammonium + Pyridoxal 5'-phosphate  (cytosol)
   Genes: WP_011601372.1

24. Alanine transaminase
   L-Alanine + Pyridoxal 5'-phosphate → Pyridoxamine 5'-phosphate + Pyruvate  (cytosol)
   Genes: WP_011607001.1

25. Pyridoxal 5-phosphate phosphatase, EC 3.1.3.74
   H2O + Pyridoxal 5'-phosphate → Phosphate + Pyridoxal  (cytosol)
   Genes: WP_011602841.1 or WP_011607629.1

26. Pyridoxal kinase, EC 2.7.1.35
   ATP + Pyridoxal → ADP + H+ + Pyridoxal 5'-phosphate  (cytosol)

27. Pyridoxine 5-phosphate phosphatase, EC 3.1.3.74
   H2O + Pyridoxine 5'-phosphate → Phosphate + Pyridoxine  (cytosol)
   Genes: WP_011602841.1

28. Thiazole phosphate synthesis
   ATP + Dehydroglycine + 1-deoxy-D-xylulose 5-phosphate + H+ + IscS with bound sulfur + NADPH → 4-Methyl-5-(2-phosphoethyl)-thiazole + AMP + CO2 + 2 H2O + IscS sulfur acceptor protein + NADP+ + Diphosphate  (cytosol)

29. Thiamine-phosphate diphosphorylase, EC 2.5.1.3
   2-Methyl-4-amino-5-hydroxymethylpyrimidine diphosphate + 4-Methyl-5-(2-phosphoethyl)-thiazole + H+ → Diphosphate + Thiamin monophosphate  (cytosol)
   Genes: WP_011606184.1 or WP_085949728.1

30. Thiamine-phosphate kinase, EC 2.7.4.16
   ATP + Thiamin monophosphate → ADP + Thiamine diphosphate  (cytosol)
   Genes: WP_011601756.1 or WP_011607035.1

31. Thiamin pyrophosphatase, EC 3.6.1.15
   H2O + Thiamine diphosphate → H+ + Phosphate + Thiamin monophosphate  (cytosol)
   Genes: WP_011607898.1

32. ISC Cysteine desulfuration
   L-Cysteine + IscS sulfur acceptor protein → L-Alanine + IscS with bound sulfur  (cytosol)
   Genes: WP_011606930.1 or WP_041941155.1

33. ISC [2Fe-2S] regeneration
   [2Fe-1S] desulfurated iron-sulfur cluster + IscS with bound sulfur + IscU scaffold protein → 4 H+ + IscS sulfur acceptor protein + IscU with bound [2Fe-2S] cluster  (cytosol)
   Genes: WP_041939533.1 and WP_041941155.1

34. ISC [2Fe-2S] Synthesis II
   FADH2 + 2 Fe2+ + 2 IscS with bound sulfur + IscU with bound [2Fe-2S] cluster → FAD + 6 H+ + 2 IscS sulfur acceptor protein + IscU with two bound [2Fe-2S] clusters  (cytosol)

35. ISC [4Fe-4S] Reduction
   FADH2 + 2 H+ + IscU with two bound [2Fe-2S] clusters → FAD + IscU with bound [4Fe-4S] cluster  (cytosol)
   Genes: WP_041939533.1

36. ISC [4Fe-4S] Transfer
   4 H+ + IscU with bound [4Fe-4S] cluster → [4Fe-4S] iron-sulfur cluster + IscU scaffold protein  (cytosol)
   Genes: WP_009742888.1 and WP_041939533.1

37. Lipoate synthase
   [4Fe-4S] iron-sulfur cluster + 2 S-Adenosyl-L-methionine + H+ + NAD+ + Octanoate (protein bound) → [2Fe-2S] iron-sulfur cluster + 2 5'-Deoxyadenosine + 2 Fe2+ + Lipoate (protein bound) + 2 L-Methionine + NADH  (cytosol)
   Genes: WP_011606261.1

38. Biotin synthase
   [2Fe-2S] iron-sulfur cluster + S-Adenosyl-L-methionine + Dethiobiotin → [2Fe-1S] desulfurated iron-sulfur cluster + Biotin + 5'-Deoxyadenosine + H+ + L-Methionine  (cytosol)

39. Biotin synthase, EC 2.8.1.6
   Dethiobiotin + 2 Sulfur ⇌ Biotin + Hydrogen sulfide  (cytosol)
   Genes: WP_085949729.1

40. 5'-deoxyadenosine nuclosidase
   5'-Deoxyadenosine + H2O → 5'-deoxyribose + Adenine  (cytosol)
   Genes: WP_041939411.1

41. Ferrochelatase, EC 4.99.1.1
   Fe2+ + Protoporphyrin → 2 H+ + Protoheme  (cytosol)
   Genes: WP_011605635.1

42. Sirohydrochlorin ferrochelatase, EC 4.99.1.4
   Fe2+ + Sirohydrochlorin → 3 H+ + Siroheme  (cytosol)
   Genes: WP_011602247.1

43. ISC [2Fe-2S] Transfer
   4 H+ + IscU with bound [2Fe-2S] cluster → [2Fe-2S] iron-sulfur cluster + IscU scaffold protein  (cytosol)
   Genes: WP_009742888.1 and WP_041939533.1

44. Gamma-glutamylcysteine synthetase, EC 6.3.2.2
   ATP + L-Cysteine + L-Glutamate → ADP + Gamma-L-Glutamyl-L-cysteine + H+ + Phosphate  (cytosol)
   Genes: WP_041939995.1

45. Glutathione synthetase, EC 6.3.2.3
   ATP + Gamma-L-Glutamyl-L-cysteine + Glycine → ADP + Reduced glutathione + H+ + Phosphate  (cytosol)

46. Formaldehyde glutathione ligase (spontaneous), EC 4.4.1.22
   Formaldehyde + Reduced glutathione ⇌ Hydroxymethylglutathione  (cytosol)
   Genes: none (spontaneous)

47. Formaldehyde dehydrogenase, EC 1.1.1, 1.1.1.284
   Hydroxymethylglutathione + NAD+ ⇌ S-Formylglutathione + H+ + NADH  (cytosol)
   Genes: WP_011601458.1

48. S-Formylglutathione hydralase, EC 3.1.2.12
   S-Formylglutathione + H2O → Formate + Reduced glutathione + H+  (cytosol)
   Genes: WP_050997375.1 or WP_083867040.1

49. Glutathione oxidoreductase, EC 1.8.1.7
   Oxidized glutathione + H+ + NADPH ⇌ 2 Reduced glutathione + NADP+  (cytosol)

50. Glutamyl-tRNA synthetase, EC 6.1.1.24
   ATP + L-Glutamate + TRNA (Glu) → AMP + L-Glutamyl-tRNA(Glu) + Diphosphate  (cytosol)
   Genes: WP_011606351.1

51. Glutamyl-tRNA reductase, EC 1.2.1.70
   L-Glutamyl-tRNA(Glu) + H+ + NADPH → L-Glutamate 1-semialdehyde + NADP+ + TRNA (Glu)  (cytosol)
   Genes: WP_041938829.1

52. Glutamate-1-semialdehyde aminotransferase, EC 5.4.3.8
   L-Glutamate 1-semialdehyde ⇌ 5-Amino-4-oxopentanoate  (cytosol)
   Genes: WP_011607076.1 or WP_041938832.1

53. Porphobilinogen synthase, EC 4.2.1.24
   2 5-Amino-4-oxopentanoate → H+ + 2 H2O + Porphobilinogen  (cytosol)
   Genes: WP_083866705.1

54. Hydroxymethylbilane synthase, EC 4.3.1.8
   H2O + 4 Porphobilinogen → Hydroxymethylbilane + 4 Ammonium  (cytosol)
   Genes: WP_011602211.1

55. Uroporphyrinogen-III synthase, EC 4.2.1.75
   Hydroxymethylbilane → H2O + Uroporphyrinogen III  (cytosol)
   Genes: WP_011602212.1

56. Uroporphyrinogen methyltransferase, EC 2.1.1.107
   2 S-Adenosyl-L-methionine + Uroporphyrinogen III → 2 S-Adenosyl-L-homocysteine + Dihydrosirohydrochlorin + H+  (cytosol)
   Genes: WP_011602247.1

57. Sirohydrochlorin dehydrogenase (NAD), EC 1.3.1.76
   Dihydrosirohydrochlorin + NAD+ → H+ + NADH + Sirohydrochlorin  (cytosol)
   Genes: WP_011602247.1

58. SHCHD3
   Dihydrosirohydrochlorin + NAD+ → H+ + NADH + Sirohydrochlorin 2  (cytosol)
   Genes: WP_011602247.1

59. Uroporphyrinogen decarboxylase (uroporphyrinogen III), EC 4.1.1.37
   4 H+ + Uroporphyrinogen III → 4 CO2 + Coproporphyrinogen III  (cytosol)
   Genes: WP_011603267.1

60. Coproporphyrinogen oxidase (O2 required), EC 1.3.3.3
   Coproporphyrinogen III + 2 H+ + O2 → 2 CO2 + 2 H2O + Protoporphyrinogen IX  (cytosol)
   Genes: WP_011603177.1

61. Protoporphyrinogen oxidase (aerobic), EC 1.3.3.4
   1.5 O2 + Protoporphyrinogen IX → 3 H2O + Protoporphyrin  (cytosol)
   Genes: WP_085949652.1

62. Oxygen Independent coproporphyrinogen-III oxidase, EC 1.3.99.22
   2 S-Adenosyl-L-methionine + Coproporphyrinogen III → 2 CO2 + 2 5'-Deoxyadenosine + 2 L-Methionine + Protoporphyrinogen IX  (cytosol)
   Genes: WP_011606381.1

63. O-Phospho-4-hydroxy-L-threonine:2-oxoglutarate aminotransferase, EC 2.6.1.52
   L-Glutamate + 2-Oxo-3-hydroxy-4-phosphobutanoate ⇌ 2-Oxoglutarate + O-Phospho-4-hydroxy-L-threonine  (cytosol)
   Genes: WP_011601375.1

64. S-adenosylmethione:2-demethylmenaquinone methyltransferase
   2-Demethylmenaquinone 8 + S-Adenosyl-L-methionine → S-Adenosyl-L-homocysteine + H+ + Menaquinone 8  (cytosol)
   Genes: WP_011602451.1

65. 4-amino-2-methyl-5-phosphomethylpyrimidine synthetase
   5-amino-1-(5-phospho-D-ribosyl)imidazole + H2O + NAD+ → 4-Amino-2-methyl-5-phosphomethylpyrimidine + 2 Formate + 3 H+ + NADH  (cytosol)
   Genes: WP_011602036.1

66. Phosphomethylpyrimidine kinase, EC 2.7.4.7
   4-Amino-2-methyl-5-phosphomethylpyrimidine + ATP → 2-Methyl-4-amino-5-hydroxymethylpyrimidine diphosphate + ADP  (cytosol)
   Genes: WP_085949728.1

67. 2-Methyl-4-amino-5-hydroxymethylpyrimidine diphosphatase
   2-Methyl-4-amino-5-hydroxymethylpyrimidine diphosphate + H2O → 4-Amino-2-methyl-5-phosphomethylpyrimidine + H+ + Phosphate  (cytosol)
   Genes: WP_011607898.1

68. 5-amino-6-(5-phosphoribosylamino)uracil reductase, EC 1.1.1.193
   5-Amino-6-(5'-phosphoribosylamino)uracil + H+ + NADPH → 5-Amino-6-(5'-phosphoribitylamino)uracil + NADP+  (cytosol)
   Genes: WP_011603278.1 or WP_011606317.1

69. Pyrimidine phosphatase, EC 3.1.3.-
   5-Amino-6-(5'-phosphoribitylamino)uracil + H2O → 4-(1-D-Ribitylamino)-5-aminouracil + Phosphate  (cytosol)

70. Riboflavin synthase, EC 2.5.1.78
   4-(1-D-Ribitylamino)-5-aminouracil + 3,4-dihydroxy-2-butanone 4-phosphate → 6,7-Dimethyl-8-(1-D-ribityl)lumazine + 2 H2O + Phosphate  (cytosol)
   Genes: WP_011606316.1 and WP_041939661.1

71. Riboflavin synthase, EC 2.5.1.9
   2 6,7-Dimethyl-8-(1-D-ribityl)lumazine → 4-(1-D-Ribitylamino)-5-aminouracil + Riboflavin  (cytosol)
   Genes: WP_011606316.1 and WP_041939661.1

72. Riboflavin kinase, EC 2.7.1.26
   ATP + Riboflavin → ADP + FMN + H+  (cytosol)
   Genes: WP_011606828.1 or WP_050997215.1

73. FMN adenylyltransferase, EC 2.7.7.2
   ATP + FMN + H+ → FAD + Diphosphate  (cytosol)
   Genes: WP_011606828.1

74. FMN reductase, EC 1.5.1.42
   FMN + H+ + NADH → Reduced FMN + NAD+  (cytosol)
   Genes: WP_041938888.1 or WP_063822594.1 or WP_083866799.1

75. FMN reductase, EC 1.5.1.39
   FMN + H+ + NADPH → Reduced FMN + NADP+  (cytosol)
   Genes: WP_063822594.1 or WP_083866799.1

76. Aspartate 1-decarboxylase, EC 4.1.1.15
   L-Aspartate + H+ → Beta-Alanine + CO2  (cytosol)
   Genes: WP_011607467.1 or WP_041939946.1 or WP_041940104.1

77. Pantothenate synthase, EC 6.3.2.1
   Beta-Alanine + ATP + (R)-Pantoate → AMP + H+ + (R)-Pantothenate + Diphosphate  (cytosol)
   Genes: WP_011604626.1 or WP_011607417.1 or WP_011607707.1

78. Pantothenate kinase, EC 2.7.1.33
   ATP + (R)-Pantothenate → D-4'-Phosphopantothenate + ADP + H+  (cytosol)
   Genes: WP_011605168.1 or WP_011607711.1 or WP_050997161.1

79. Phosphopantothenate-cysteine ligase, EC 6.3.2.5
   D-4'-Phosphopantothenate + CTP + L-Cysteine → N-((R)-4-Phosphopantothenoyl)-L-cysteine + CMP + H+ + Diphosphate  (cytosol)
   Genes: WP_011606589.1 or WP_041940887.1

80. Phosphopantothenoylcysteine decarboxylase, EC 4.1.1.36
   N-((R)-4-Phosphopantothenoyl)-L-cysteine + H+ → CO2 + Pantetheine 4'-phosphate  (cytosol)
   Genes: WP_011606589.1 or WP_041940887.1

81. Pantetheine-phosphate adenylyltransferase, EC 2.7.7.3
   ATP + H+ + Pantetheine 4'-phosphate → Dephospho-CoA + Diphosphate  (cytosol)
   Genes: WP_011606879.1

82. Dephospho-CoA kinase, EC 2.7.1.24
   ATP + Dephospho-CoA → ADP + CoA + H+  (cytosol)
   Genes: WP_011605725.1

83. L-aspartate oxidase, EC 1.5.99
   L-Aspartate + Fumarate → H+ + Iminoaspartate + Succinate  (cytosol)
   Genes: WP_011607709.1

84. Quinolinate synthase, EC 2.5.1.72
   Dihydroxyacetone phosphate + Iminoaspartate → 2 H2O + Phosphate + Quinolinate  (cytosol)
   Genes: WP_011606235.1

85. Nicotinate-nucleotide diphosphorylase (carboxylating), EC 2.4.2.19
   2 H+ + 5-Phospho-alpha-D-ribose 1-diphosphate + Quinolinate → CO2 + Nicotinate D-ribonucleotide + Diphosphate  (cytosol)
   Genes: WP_011607710.1

86. Biotin synthase (ala-L producing)
   L-Cysteine + Dethiobiotin → L-Alanine + Biotin + 2 H+  (cytosol)
   Genes: WP_085949729.1

87. Cobinamide adenyltransferase, EC 2.5.1.17
   ATP + Cobinamide + H+ ⇌ Adenosyl cobinamide + Inorganic triphosphate  (cytosol)
   Genes: WP_011604867.1

88. Cob(I)alamin adenosyltransferase, EC 2.5.1.17
   ATP + Cob(I)alamin + H+ ⇌ Adenosylcobalamin + Inorganic triphosphate  (cytosol)
   Genes: WP_011604867.1

89. Cobinamide adenyltransferase
   ATP + Cobinamide + H2O → Adenosyl cobinamide + Phosphate + Diphosphate  (cytosol)

90. Cob(I)alamin adenosyltransferase, EC 2.5.1.17
   ATP + Cob(I)alamin + H2O → Adenosylcobalamin + Phosphate + Diphosphate  (cytosol)

91. 3,4-Dihydroxy-2-butanone-4-phosphate synthase, EC 4.1.99.12
   D-Ribulose 5-phosphate → 3,4-dihydroxy-2-butanone 4-phosphate + Formate + H+  (cytosol)

92. Erythrose 4-phosphate dehydrogenase, EC 1.2.1.72
   D-Erythrose 4-phosphate + H2O + NAD+ ⇌ 4-Phospho-D-erythronate + 2 H+ + NADH  (cytosol)

93. Erythronate 4-phosphate (4per) dehydrogenase, EC 1.1.1.290
   4-Phospho-D-erythronate + NAD+ ⇌ H+ + NADH + 2-Oxo-3-hydroxy-4-phosphobutanoate  (cytosol)
   Genes: WP_083866947.1

94. GDP diphosphokinase, EC 2.7.6.5
   ATP + GDP → AMP + H+ + Guanosine 3',5'-bis(diphosphate)  (cytosol)
   Genes: WP_011606980.1

95. Guanosine-3',5'-bis(diphosphate) 3'-diphosphatase, EC 3.1.7.2
   H2O + Guanosine 3',5'-bis(diphosphate) → GDP + Diphosphate  (cytosol)
   Genes: WP_011606980.1 or WP_041941065.1

96. GTP cyclohydrolase I, EC 3.5.4.16
   GTP + H2O → 2-Amino-4-hydroxy-6-(erythro-1,2,3-trihydroxypropyl)dihydropteridine triphosphate + Formate + H+  (cytosol)
   Genes: WP_011603899.1 or WP_085949735.1

97. Dihydroneopterin triphosphate pyrophosphatase, EC 3.6.1.67
   2-Amino-4-hydroxy-6-(erythro-1,2,3-trihydroxypropyl)dihydropteridine triphosphate + H2O → Dihydroneopterin monophosphate + H+ + Diphosphate  (cytosol)
   Genes: WP_011601978.1 or WP_011602603.1 or WP_011606280.1 or WP_011606598.1 or WP_041938676.1 or WP_041938830.1 or WP_041939134.1 or WP_083867054.1

98. Dihydroneopterin monophosphate dephosphorylase, EC 3.6.1.-
   Dihydroneopterin monophosphate + H2O → Dihydroneopterin + Phosphate  (cytosol)
   Genes: WP_011601978.1 or WP_011607589.1 or WP_041938744.1 or WP_041938830.1

99. Dihydroneopterin aldolase reversible, EC 4.1.2.25
   Dihydroneopterin ⇌ 6-hydroxymethyl dihydropterin + Glycolaldehyde  (cytosol)
   Genes: WP_083866959.1

100. 6-hydroxymethyl-dihydropterin pyrophosphokinase, EC 2.7.6.3
   6-hydroxymethyl dihydropterin + ATP → 6-hydroxymethyl-dihydropterin pyrophosphate + AMP + H+  (cytosol)
   Genes: WP_011607745.1

101. GTP diphosphokinase, EC 2.7.6.5
   ATP + GTP → AMP + Guanosine 3'-diphosphate 5'-triphosphate + H+  (cytosol)
   Genes: WP_041939062.1

102. Guanosine 3'-diphosphate 5'-triphosphate 3'-diphosphatase, EC 3.1.7.2
   Guanosine 3'-diphosphate 5'-triphosphate + H2O → GTP + Diphosphate  (cytosol)
   Genes: WP_011606980.1 or WP_041941065.1

103. Guanosine-5'-triphosphate,3'-diphosphate diphosphatase, EC 3.6.1.40
   Guanosine 3'-diphosphate 5'-triphosphate + H2O → H+ + Phosphate + Guanosine 3',5'-bis(diphosphate)  (cytosol)
   Genes: WP_011607280.1

104. Hydroxymethylpyrimidine kinase (ATP), EC 2.7.1.49
   4-Amino-5-hydroxymethyl-2-methylpyrimidine + ATP → 4-Amino-2-methyl-5-phosphomethylpyrimidine + ADP + H+  (cytosol)
   Genes: WP_085949728.1

105. Isochorismate synthase, EC 5.4.4.2
   Chorismate ⇌ Isochorismate  (cytosol)
   Genes: WP_041940561.1

106. Isochorismatase, EC 3.3.2.1
   H2O + Isochorismate → 2,3-Dihydro-2,3-dihydroxybenzoate + Pyruvate  (cytosol)
   Genes: WP_011605763.1

107. 2,3-dihydro-2,3-dihydroxybenzoate dehydrogenase, EC 1.3.1.28
   2,3-Dihydro-2,3-dihydroxybenzoate + NAD+ ⇌ 2,3-Dihydroxybenzoate + H+ + NADH  (cytosol)
   Genes: WP_050997152.1 or WP_083866870.1

108. 2,3-dihydroxybenzoate adenylate synthase, EC 2.7.7.58
   2,3-Dihydroxybenzoate + ATP + H+ → (2,3-Dihydroxybenzoyl)adenylate + Diphosphate  (cytosol)
   Genes: WP_011605764.1

109. Enterochelin synthase
   3 (2,3-Dihydroxybenzoyl)adenylate + 3 L-seryl-AMP → 6 AMP + Enterochelin + 9 H+  (cytosol)
   Genes: WP_011602720.1

110. Lipoyl(octanoyl) transferase
   H+ + Octanoyl-ACP (n-C8:0ACP) → Acyl carrier protein + Octanoate (protein bound)  (cytosol)
   Genes: WP_011606260.1

111. 3-methyl-2-oxobutanoate hydroxymethyltransferase, EC 2.1.2.11
   3-Methyl-2-oxobutanoate + H2O + 5,10-Methylenetetrahydrofolate → 2-Dehydropantoate + 5,6,7,8-Tetrahydrofolate  (cytosol)
   Genes: WP_041940879.1

112. 2-dehydropantoate 2-reductase, EC 1.1.1.169
   2-Dehydropantoate + H+ + NADPH → NADP+ + (R)-Pantoate  (cytosol)
   Genes: WP_011606916.1

113. NAD diphosphatase, EC 3.6.1.9
   H2O + NAD+ → AMP + 2 H+ + NMN  (cytosol)
   Genes: WP_011606927.1 or WP_041938678.1

114. Nicotinamide-nucleotide adenylyltransferase, EC 2.7.7.18
   ATP + H+ + NMN → NAD+ + Diphosphate  (cytosol)

115. NMN nucleosidase, EC 3.2.2.14
   H2O + NMN → H+ + Nicotinamide + Alpha-D-Ribose 5-phosphate  (cytosol)

116. Nicotinamidase, EC 3.5.1.19
   H2O + Nicotinamide → Nicotinate + Ammonium  (cytosol)
   Genes: WP_011605586.1 or WP_041939060.1 or WP_041941098.1

117. NAD kinase, EC 2.7.1.23
   ATP + NAD+ → ADP + H+ + NADP+  (cytosol)
   Genes: WP_011606284.1

118. Nmn hydrolysis, EC 3.1.3.5
   H2O + NMN → Phosphate + N Ribosylnicotinamide C11H15N2O5  (extracellular space)
   Genes: WP_041939200.1

119. Ribosylnicotinamide kinase, EC 2.7.1.22
   ATP + N Ribosylnicotinamide C11H15N2O5 → ADP + H+ + NMN  (cytosol)
   Genes: WP_011601565.1

120. (L-seryl)adenylate synthase
   ATP + H+ + L-Serine ⇌ Diphosphate + L-seryl-AMP  (cytosol)
   Genes: WP_011603704.1 or WP_011603721.1 or WP_011605285.1

121. O-succinylbenzoate-CoA synthase, EC 4.2.1.113
   2-Succinyl-6-hydroxy-2,4-cyclohexadiene-1-carboxylate → H2O + O-Succinylbenzoate  (cytosol)

122. O-succinylbenzoate-CoA ligase, EC 6.2.1.26
   ATP + CoA + O-Succinylbenzoate → AMP + Diphosphate + O-Succinylbenzoyl-CoA  (cytosol)
   Genes: WP_011602829.1

123. Naphthoate synthase, EC 4.1.3.36
   O-Succinylbenzoyl-CoA → CoA + 1,4-Dihydroxy-2-naphthoate  (cytosol)
   Genes: WP_011606367.1

124. Tyrosine lyase, EC 4.1.99.19
   S-Adenosyl-L-methionine + NADPH + L-Tyrosine → P-Cresol + 5'-Deoxyadenosine + Dehydroglycine + H+ + L-Methionine + NADP+  (cytosol)
   Genes: WP_011606189.1

Genes: WP_011607898.1, WP_041939411.1, WP_011606341.1, WP_011603291.1, WP_041939972.1, WP_011607001.1, WP_011602451.1, WP_011602036.1, WP_011603278.1, WP_011606317.1, WP_011607467.1, WP_041939946.1, WP_041940104.1, WP_011607709.1, WP_085949729.1, WP_011604867.1, WP_011607325.1, WP_011603177.1, WP_011606381.1, WP_050997152.1, WP_083866870.1, WP_011605764.1, WP_011603088.1, WP_011603089.1, WP_011602235.1, WP_083866979.1, WP_083866959.1, WP_050997459.1, WP_050997475.1, WP_011602626.1, WP_011603326.1, WP_041938992.1, WP_050997023.1, WP_011601978.1, WP_011607589.1, WP_041938744.1, WP_041938830.1, WP_011602603.1, WP_011606280.1, WP_011606598.1, WP_041938676.1, WP_041939134.1, WP_083867054.1, WP_011605725.1, WP_011606916.1, WP_011606846.1, WP_011603254.1, WP_011602720.1, WP_011601458.1, WP_011605635.1, WP_011606828.1, WP_041938888.1, WP_063822594.1, WP_083866799.1, WP_011607076.1, WP_041938832.1, WP_011606980.1, WP_041941065.1, WP_041939995.1, WP_041938829.1, WP_011606351.1, WP_011604705.1, WP_085949667.1, WP_011603899.1, WP_085949735.1, WP_011607280.1, WP_041939062.1, WP_011602211.1, WP_085949728.1, WP_011607745.1, WP_011602841.1, WP_041939533.1, WP_041941155.1, WP_009742888.1, WP_041940561.1, WP_011605763.1, WP_011606930.1, WP_011607545.1, WP_041939834.1, WP_011606260.1, WP_011606261.1, WP_009742347.1, WP_083867045.1, WP_011607564.1, WP_050997289.1, WP_041940879.1, WP_011606927.1, WP_041938678.1, WP_011606284.1, WP_041939200.1, WP_011605586.1, WP_041939060.1, WP_041941098.1, WP_011607710.1, WP_011606367.1, WP_011601375.1, WP_011604626.1, WP_011607417.1, WP_011607707.1, WP_011601372.1, WP_083866947.1, WP_011605168.1, WP_011607711.1, WP_050997161.1, WP_083866705.1, WP_011606589.1, WP_041940887.1, WP_085949652.1, WP_011606879.1, WP_011607629.1, WP_011606235.1, WP_050997215.1, WP_011606316.1, WP_041939661.1, WP_011601565.1, WP_011603704.1, WP_011603721.1, WP_011605285.1, WP_050997375.1, WP_083867040.1, WP_011602247.1, WP_011602829.1, WP_011601756.1, WP_011607035.1, WP_011606184.1, WP_011606189.1, WP_011602212.1, WP_011603267.1